Selenocompound metabolism - Pseudomonas kermanshahensis
KEGG pathway pkm00450
Organism: Pseudomonas kermanshahensis (Prokaryotes > Bacteria > other Gammaproteobacteria > Pseudomonas)
Projected from a reference pathway through KEGG orthologs, so not all of it need apply to this organism.
Only part of this genome's gene assignments is listed here.
Class: Metabolism > Metabolism of other amino acids

## Reactions
Hydrogen selenide => Selenophosphoric acid. ATP + Hydrogen selenide + H2O <=> AMP + Selenophosphoric acid + Orthophosphate (R03595, EC 2.7.9.3). Catalysed by selenide, water dikinase: selD (PZ739_04190).
L-Seryl-tRNA(Sec) + Selenophosphoric acid => L-Selenocysteinyl-tRNA(Sec). L-Seryl-tRNA(Sec) + Selenophosphoric acid <=> L-Selenocysteinyl-tRNA(Sec) + Orthophosphate (R08219, EC 2.9.1.1). Catalysed by L-seryl-tRNA(Ser) seleniumtransferase: selA (PZ739_02585).
Selenate => Adenylyl selenate. ATP + Selenate <=> Diphosphate + Adenylyl selenate (R04929, EC 2.7.7.4). Catalysed by bifunctional enzyme CysN/CysC: cysN (PZ739_23370); sulfate adenylyltransferase subunit 2: cysD (PZ739_23375).
Se-Methyl-L-selenocysteine => Methaneselenol. Se-Methyl-L-selenocysteine + H2O <=> Pyruvate + Ammonia + Methaneselenol (R09366, EC 4.4.1.1). Catalysed by cystathionine gamma-lyase: PZ739_21370.
L-Selenocysteine => L-Selenocystathionine. O-Phosphorylhomoserine + L-Selenocysteine <=> L-Selenocystathionine + Orthophosphate (R04944, EC 2.5.1.48). Catalysed by cystathionine gamma-synthase: PZ739_16725.
Selenohomocysteine => L-Selenomethionine. Selenohomocysteine + 5-Methyltetrahydropteroyltri-L-glutamate <=> L-Selenomethionine + Tetrahydropteroyltri-L-glutamate (R09365, EC 2.1.1.13, 2.1.1.14). Catalysed by 5-methyltetrahydrofolate--homocysteine methyltransferase: metH (PZ739_09385); 5-methyltetrahydropteroyltriglutamate--homocysteine methyltransferase: PZ739_16935.
L-Selenomethionine => Methaneselenol. L-Selenomethionine + H2O <=> Methaneselenol + Ammonia + 2-Oxobutanoate (R04770, EC 4.4.1.1, 4.4.1.11). Catalysed by cystathionine gamma-lyase: PZ739_21370; methionine-gamma-lyase: PZ739_23350.
L-Selenomethionine => Selenomethionyl-tRNA(Met). ATP + L-Selenomethionine + tRNA(Met) <=> AMP + Diphosphate + Selenomethionyl-tRNA(Met) (R04773, EC 6.1.1.10). Catalysed by methionyl-tRNA synthetase: metG (PZ739_22175).
L-Selenocysteine => L-Selenocystathionine. O-Succinyl-L-homoserine + L-Selenocysteine <=> L-Selenocystathionine + Succinate (R04946, EC 2.5.1.48). Catalysed by cystathionine gamma-synthase: PZ739_16725.
